# Solute transport > carrier-mediated transport > DMT superfamily > NST-TPT group > nucleotide sugar transporter (URGT/UXT)

Organism: Carica papaya
Source: MapMan bin assignment (PLAZA 5.0)

Genes assigned to this bin (5):
- Cpa.g.sc2.302
- Cpa.g.sc26.85
- Cpa.g.sc279.3
- Cpa.g.sc36.84
- Cpa.g.sc72.22

Identifier: 24.2.1.1.3
Parent bin: Solute transport > carrier-mediated transport > DMT superfamily > NST-TPT group
